L-isoleucine biosynthesis in Rhizobium vallis

Class: Amino-acid biosynthesis. Proteins placed by automatic annotation (unreviewed entries).

Sub-pathway: 2-oxobutanoate from L-threonine
Step 1 of 1: threonine ammonia-lyase (EC 4.3.1.19). Genes: ilvA (EFQ99_10060, A0A3S0SBK2)
  L-threonine = 2-oxobutanoate + NH4(+) [RHEA:22108]

Sub-pathway: 2-oxobutanoate from pyruvate
Step 1 of 3: (R)-citramalate synthase (EC 2.3.3.21). Genes: EFQ99_09525 (A0A432PQB1)
  pyruvate + acetyl-CoA + H2O = (3R)-citramalate + CoA + H(+) [RHEA:19045]

Sub-pathway: L-isoleucine from 2-oxobutanoate
Step 1 of 4: acetolactate synthase (EC 2.2.1.6). Genes: EFQ99_16990 (A0A3S0R935), ilvN (EFQ99_16995, A0A432PJF0)
  2 pyruvate + H(+) = (2S)-2-acetolactate + CO2 [RHEA:25249]
Step 2 of 4: ketol-acid reductoisomerase (NADP(+)) (EC 1.1.1.86); ketol-acid reductoisomerase [NAD(P)(+)] (EC 1.1.1.383). Genes: ilvC (EFQ99_17210, A0A3S0SPZ6)
  (2R)-2,3-dihydroxy-3-methylbutanoate + NADP(+) = (2S)-2-acetolactate + NADPH + H(+) [RHEA:22068]
  (2R,3R)-2,3-dihydroxy-3-methylpentanoate + NADP(+) = (S)-2-ethyl-2-hydroxy-3-oxobutanoate + NADPH + H(+) [RHEA:13493]
Step 3 of 4: dihydroxy-acid dehydratase (EC 4.2.1.9). Genes: ilvD (EFQ99_28090, A0A432PD98)
  (2R,3R)-2,3-dihydroxy-3-methylpentanoate = (S)-3-methyl-2-oxopentanoate + H2O [RHEA:27694]
  (2R)-2,3-dihydroxy-3-methylbutanoate = 3-methyl-2-oxobutanoate + H2O [RHEA:24809]
Step 4 of 4: branched-chain-amino-acid transaminase (EC 2.6.1.42). Genes: EFQ99_17280 (A0A3S0T574)
  L-leucine + 2-oxoglutarate = 4-methyl-2-oxopentanoate + L-glutamate [RHEA:18321]
  L-valine + 2-oxoglutarate = 3-methyl-2-oxobutanoate + L-glutamate [RHEA:24813]
  L-isoleucine + 2-oxoglutarate = (S)-3-methyl-2-oxopentanoate + L-glutamate [RHEA:24801]
